Pentose phosphate pathway in Clostridium cadaveris

Class: Carbohydrate degradation. Proteins placed by automatic annotation (unreviewed entries).

Sub-pathway: D-glyceraldehyde 3-phosphate and beta-D-fructose 6-phosphate from D-ribose 5-phosphate and D-xylulose 5-phosphate (non-oxidative stage)
Step 2 of 3: transaldolase (EC 2.2.1.2). Genes: tal (SAMN04487885_10529, A0A1I2KAB6)
  D-sedoheptulose 7-phosphate + D-glyceraldehyde 3-phosphate = D-erythrose 4-phosphate + beta-D-fructose 6-phosphate [RHEA:17053]
